Methylglyoxal degradation in Madurella mycetomatis

Class: Secondary metabolite metabolism. Proteins placed by automatic annotation (unreviewed entries).

Sub-pathway: (R)-lactate from methylglyoxal
Step 1 of 2: lactoylglutathione lyase (EC 4.4.1.5). Genes: MMYC01_210409 (A0A175VND2)
  (R)-S-lactoylglutathione = methylglyoxal + glutathione [RHEA:19069]
Step 2 of 2: hydroxyacylglutathione hydrolase (EC 3.1.2.6). Genes: MMYC01_204199 (A0A175W4D4)
  an S-(2-hydroxyacyl)glutathione + H2O = a 2-hydroxy carboxylate + glutathione + H(+) [RHEA:21864]
